Organism: Sulfuritalea hydrogenivorans sk43H. Proteins placed by automatic annotation (unreviewed entries).

Other members. Genes: acpP (SUTH_02199, W0SFF3)

Pathway: KDO(2)-lipid A biosynthesis (glycolipid biosynthesis) in Sulfuritalea hydrogenivorans sk43H.
